One subsystem of AGORA2 Rubrobacter radiotolerans DSM 5868, a genome-scale metabolic model of Rubrobacter radiotolerans DSM 5868, version 2.01: 21 reactions and 23 genes.

reaction | equation | compartment | EC | gene rule | PMID
Deoxyribokinase | ATP + 2-deoxy-D-ribose => 2-deoxy-D-ribose 5-phosphate(2-) + ADP + proton | cytosol | 2.7.1.15 | B9A07_RS06275 | -
2-Deoxy-D-ribose-5-phosphate acetaldehyde-lyase | 2-deoxy-D-ribose 5-phosphate(2-) <=> Acetaldehyde + Glyceraldehyde 3-phosphate | cytosol | 4.1.2.4 | B9A07_RS09660 | -
Transaldolase | Glyceraldehyde 3-phosphate + Sedoheptulose 7-phosphate <=> D-Erythrose 4-phosphate + D-Fructose 6-phosphate | cytosol | 2.2.1.2 | B9A07_RS02375 | -
Sedoheptulose 1,7-bisphosphate D-glyceraldehyde-3-phosphate-lyase | Sedoheptulose 1,7-bisphosphate <=> Dihydroxyacetone phosphate + D-Erythrose 4-phosphate | cytosol | 4.1.2.13 | (B9A07_RS07620 or B9A07_RS14860) or B9A07_RS04105 | -
Transketolase | D-Erythrose 4-phosphate + D-xylulose 5-phosphate(2-) <=> D-Fructose 6-phosphate + Glyceraldehyde 3-phosphate | cytosol | 2.2.1.1 | B9A07_RS00525 or B9A07_RS02365 | -
Transketolase | alpha-D-Ribose 5-phosphate + D-xylulose 5-phosphate(2-) <=> Glyceraldehyde 3-phosphate + Sedoheptulose 7-phosphate | cytosol | 2.2.1.1 | B9A07_RS00525 or B9A07_RS02365 | -
ATPSedoheptulose 7-phosphate 1-phosphotransferase | ATP + Sedoheptulose 7-phosphate => ADP + proton + Sedoheptulose 1,7-bisphosphate | cytosol | 2.7.1.11 | B9A07_RS11470 or B9A07_RS10290 | -
2-Deoxy-D-Ribose 1-Phosphate 1, 5-Phosphomutase Ec:5.4.2.7 | 2-Deoxy-D-ribose 1-phosphate <=> 2-deoxy-D-ribose 5-phosphate(2-) | cytosol | 5.4.2.7 | B9A07_RS13390 | -
beta-D-Glucose-6-phosphateNADP+ 1-oxoreductase | beta-D-glucose 6-phosphate + Nicotinamide adenine dinucleotide phosphate <=> 6-phospho-D-glucono-1,5-lactone + proton + Nicotinamide adenine dinucleotide phosphate - reduced | cytosol | 1.1.1.49 | B9A07_RS06850 or B9A07_RS02385 | -
Glucose 6-Phosphate Dehydrogenase | D-Glucose 6-phosphate + Nicotinamide adenine dinucleotide phosphate <=> 6-phospho-D-glucono-1,5-lactone + proton + Nicotinamide adenine dinucleotide phosphate - reduced | cytosol | 1.1.1.363, 1.1.1.49 | B9A07_RS06850 or B9A07_RS02385 | -
6-Phosphogluconolactonase | 6-phospho-D-glucono-1,5-lactone + Water => 6-Phospho-D-gluconate + proton | cytosol | 3.1.1.31 | B9A07_RS02395 | -
Phosphogluconate Dehydrogenase | 6-Phospho-D-gluconate + Nicotinamide adenine dinucleotide phosphate => Carbon dioxide + Nicotinamide adenine dinucleotide phosphate - reduced + D-ribulose 5-phosphate(2-) | cytosol | 1.1.1.351, 1.1.1.44 | B9A07_RS02380 | -
Ribulose 5-Phosphate 3-Epimerase | D-ribulose 5-phosphate(2-) <=> D-xylulose 5-phosphate(2-) | cytosol | 5.1.3.1 | B9A07_RS08940 or B9A07_RS00625 | -
Ribose-5-Phosphate Isomerase | alpha-D-Ribose 5-phosphate <=> D-ribulose 5-phosphate(2-) | cytosol | 5.3.1.6 | B9A07_RS12960 or B9A07_RS00580 | -
phosphogluconate dehydrogenase, NAD-dependent | 6-Phospho-D-gluconate + Nicotinamide adenine dinucleotide => Carbon dioxide + Nicotinamide adenine dinucleotide - reduced + D-ribulose 5-phosphate(2-) | cytosol | - | B9A07_RS02380 | -
gluconokinase | ATP + D-gluconate => 6-Phospho-D-gluconate + ADP + proton | cytosol | 2.7.1.12 | B9A07_RS10210 | -
Phosphopentomutase | alpha-D-Ribose 1-phosphate <=> alpha-D-Ribose 5-phosphate | cytosol | 5.4.2.-, 5.4.2.2, 5.4.2.7 | B9A07_RS13390 | -
Phosphoribosylpyrophosphate Synthetase | ATP + alpha-D-Ribose 5-phosphate <=> AMP + proton + 5-Phospho-alpha-D-ribose 1-diphosphate | cytosol | 2.7.6.1 | B9A07_RS05990 | -
Ribokinase | ATP + D-ribose => ADP + proton + alpha-D-Ribose 5-phosphate | cytosol | 2.7.1.15 | B9A07_RS06275 | -
D-Ribulokinase | ATP + D-ribulose => ADP + proton + D-ribulose 5-phosphate(2-) | cytosol | 2.7.1.47 | B9A07_RS00540 or B9A07_RS00585 | -
L-ribulokinase (L-ribulose) | ATP + L-Ribulose => ADP + proton + L-Ribulose 5-phosphate | cytosol | 2.7.1.16 | B9A07_RS00585 or B9A07_RS00540 | -

Subsystem: Pentose phosphate pathway